Pathway: Inositol phosphate metabolism - Alteromonas sp. Mac2
KEGG pathway alz00562
Organism: Alteromonas sp. Mac2 (Prokaryotes > Bacteria > other Gammaproteobacteria > Alteromonas)
Projected from a reference pathway through KEGG orthologs, so not all of it need apply to this organism.
Class: Metabolism > Carbohydrate metabolism

Reactions:
* 1D-myo-Inositol 3-phosphate => myo-Inositol. 1D-myo-Inositol 3-phosphate + H2O <=> myo-Inositol + Orthophosphate (R01187, EC 3.1.3.25). Catalysed by myo-inositol-1(or 4)-monophosphatase: AV940_13325.
* Inositol 1-phosphate => myo-Inositol. Inositol 1-phosphate + H2O <=> myo-Inositol + Orthophosphate (R01185, EC 3.1.3.25). Catalysed by myo-inositol-1(or 4)-monophosphatase: AV940_13325.
* 3-Oxopropanoate => Acetyl-CoA. 3-Oxopropanoate + CoA + NAD+ <=> Acetyl-CoA + CO2 + NADH + H+ (R00705, EC 1.2.1.18, 1.2.1.27). Catalysed by malonate-semialdehyde dehydrogenase (acetylating) / methylmalonate-semialdehyde dehydrogenase: AV940_00625, AV940_00780.
* 3-Oxopropanoate => Acetyl-CoA. 3-Oxopropanoate + CoA + NADP+ <=> Acetyl-CoA + CO2 + NADPH + H+ (R00706, EC 1.2.1.18). Catalysed by malonate-semialdehyde dehydrogenase (acetylating) / methylmalonate-semialdehyde dehydrogenase: AV940_00625, AV940_00780.
* Glycerone phosphate => D-Glyceraldehyde 3-phosphate. D-Glyceraldehyde 3-phosphate <=> Glycerone phosphate (R01015, EC 5.3.1.1). Catalysed by triosephosphate isomerase (TIM): AV940_06365.
* myo-Inositol 4-phosphate => myo-Inositol. myo-Inositol 4-phosphate + H2O <=> myo-Inositol + Orthophosphate (R01186, EC 3.1.3.25). Catalysed by myo-inositol-1(or 4)-monophosphatase: AV940_13325.
* Phytic acid => D-myo-Inositol 1,2,4,5,6-pentakisphosphate. Phytic acid + H2O <=> D-myo-Inositol 1,2,4,5,6-pentakisphosphate + Orthophosphate (R03371, EC 3.1.3.8). Catalysed by 3-phytase: AV940_07080.
